Pathway: Arachidonic acid metabolism - Sporisorium graminicola
KEGG pathway sgra00590
Organism: Sporisorium graminicola (Eukaryotes > Fungi > Basidiomycetes > Ustilaginomycetes)
The steps and any description are KEGG's general ones. This genome's genes are matched to them by orthology.
Class: Metabolism > Lipid metabolism

[Reactions]
* Phosphatidylcholine <=> Arachidonate. Phosphatidylcholine + H2O <=> 1-Acyl-sn-glycero-3-phosphocholine + Arachidonate (R01317, EC 3.1.1.4). Catalysed by cytosolic phospholipase A2: EX895_003154.
* Prostaglandin E2 => Prostaglandin F2alpha. Prostaglandin F2alpha + NADP+ <=> Prostaglandin E2 + NADPH + H+ (R02581, EC 1.1.1.184, 1.1.1.189). Catalysed by carbonyl reductase 1: EX895_003895.
* Leukotriene A4 => Leukotriene B4. Leukotriene A4 + H2O <=> Leukotriene B4 (R03057, EC 3.3.2.6). Catalysed by leukotriene-A4 hydrolase: EX895_000437.
* Leukotriene C4 => Leukotriene D4. Leukotriene C4 + H2O <=> Leukotriene D4 + L-Glutamate (R09875, EC 3.4.19.14). Catalysed by gamma-glutamyltranspeptidase / glutathione hydrolase / leukotriene-C4 hydrolase: EX895_003364.
* 14,15-EET => 14,15-DHET. 14,15-EET + H2O <=> 14,15-DHET (R07108, EC 3.3.2.10). Catalysed by soluble epoxide hydrolase / lipid-phosphate phosphatase: EX895_001500.
* 11,12-EET => 11,12-DHET. 11,12-EET + H2O <=> 11,12-DHET (R07109, EC 3.3.2.10). Catalysed by soluble epoxide hydrolase / lipid-phosphate phosphatase: EX895_001500.
* 8,9-EET => 8,9-DHET. 8,9-EET + H2O <=> 8,9-DHET (R07110, EC 3.3.2.10). Catalysed by soluble epoxide hydrolase / lipid-phosphate phosphatase: EX895_001500.
* 5,6-EET => 5,6-DHET. 5,6-EET + H2O <=> 5,6-DHET (R07111, EC 3.3.2.10). Catalysed by soluble epoxide hydrolase / lipid-phosphate phosphatase: EX895_001500.
